CTP biosynthesis via de novo pathway in Albugo candida

Class: Pyrimidine metabolism. Proteins placed by automatic annotation (unreviewed entries).

Sub-pathway: CTP from UDP
Step 2 of 2: CTP synthase (glutamine hydrolyzing) (EC 6.3.4.2). Genes: BN9_022600 (A0A024G496)
  UTP + L-glutamine + ATP + H2O = CTP + L-glutamate + ADP + phosphate + 2 H(+) [RHEA:26426]
